Chlorella Ohadii GEM (fayazsoleymani/c_ohadii_GEM): glutathione-mediated detoxification I
Organism: Chlorella ohadii
5 reactions and 9 genes.
The model file names no subsystems; reactions are grouped by the subsystem or pathway that their identifiers have in BiGG, VMH, KEGG or MetaCyc, so a group may be only a fragment of its pathway.

- CPD-6262 + H2O => glycine + S-Substituted-L-Cysteines in the cytoplasm. cysteinylglycine-(S) conjugate dipeptidase;[Cys-Gly]-S-conjugate dipeptidase (EC 3.4.13.23), encoded by KAI7842047.1 or KAI7842048.1.
- ATP + H2O => H+ + ADP + phosphate + S-Substituted-Glutathione in the lysosomeVacuole. glutathione S-conjugate transport;glutathione-S conjugate export (EC 7.6.2.3), encoded by KAI7840454.1 or KAI7843221.1 or KAI7845349.1.
- 2-aminoprop-2-enoate => 2-iminopropanoate in the cytoplasm. RXN-15124, no gene assigned.
- glutathione + RX => S-Substituted-Glutathione + HX in the mitochondrion. glutathione S-transferase;glutathione transferase_mitochondrion (EC 2.5.1.18), encoded by KAI7842176.1 or KAI7842899.1 or KAI7846419.1.
- S-Substituted-Glutathione [mitochondrion] + H2O [mitochondrion] + 3.70283e-05 prot_KAI7845624.1 [0] => L-glutamate [mitochondrion] + CPD-6262 [mitochondrion]. glutathione S-conjugate gamma-glutamate hydrolase;glutathioneS-conjugate gamma-glutamate hydrolase;glutathione-S-conjugate gamma-glutamate hydrolase;glutathione-S conjugate gamma-glutamyl hydrolase (EC 3.4.19.13), encoded by KAI7838520.1.

Genes: KAI7842047.1, KAI7842048.1, KAI7838520.1, KAI7840454.1, KAI7843221.1, KAI7845349.1, KAI7842176.1, KAI7842899.1, KAI7846419.1